TGF-beta signaling pathway - Anopheles gambiae (malaria mosquito)
KEGG pathway aga04350
Organism: Anopheles gambiae (malaria mosquito) (Eukaryotes > Animals > Insects > Diptera)
Projected from a reference pathway through KEGG orthologs, so not all of it need apply to this organism.
Class: Environmental Information Processing > Signal transduction

## Interactions and regulation (reference wiring, genes placed by orthology)
- Key: -> activation, -| inhibition, => induced expression, =| repressed expression, --- binding, -+- dissociation, ..> indirect effect, -/- lost interaction, ... state change.
- Actbeta -> tkv/sax
- tkv/sax -> Mad (phosphorylation)
- tkv/sax --- wit; fra
- 1272023 [NBL1] -| 1280735 [BMP7]
- 1280735 [BMP7] -> wit
- sog -| 1280735 [BMP7]
- Mad -> Med
- the complex of Med + Mad => emc
- rl -| Mad; Smox
- Smox -> Med
- Sara -+- Smox
- the complex of Med + Smox -> the complex of Dp + E2f2
- the complex of 1275570 [SKP1] + Cul1 + 1274908 [RBX1] -| Smox
- HDAC1 -| Med
- 1270088 [TGIF1] -| Smox
- Actbeta -> put
- sax -> Smox (phosphorylation)
- Rho1 -> 1271840 [ROCK1]
- mts/Pp2A-29B -> S6k (dephosphorylation)

## Genes
- sog (1271767): dorsal-ventral patterning protein Sog [K04657]
- 1272023: uncharacterized protein LOC1272023 isoform X1 [K19558]
- Actbeta (3289663): inhibin beta chain [K22687]
- 1280735: protein 60A [K16621]
- tkv (1271240): bone morphogenetic protein receptor type-1B isoform X1 [K13578; EC 2.7.11.30]
- sax (1269509): activin receptor type-1 isoform X3 [K04675; EC 2.7.11.30]
- wit (1276252): uncharacterized protein LOC1276252 [K04671; EC 2.7.11.30]
- fra (1276754): neogenin isoform X1 [K06766]
- put (1272354): activin receptor type-2A [K13596; EC 2.7.11.30]
- Mad (1275428): protein mothers against dpp isoform X1 [K04676]
- Smox (1279189): mothers against decapentaplegic homolog 3 [K23605]
- Med (1273058): mothers against decapentaplegic homolog 4 isoform X1 [K04501]
- Sara (1270913): zinc finger FYVE domain-containing protein 9 [K04679]
- 1274908: RING-box protein 1A [K03868; EC 2.3.2.32]
- Cul1 (1277942): cullin-1 [K03347]
- 1275570: S-phase kinase-associated protein 1 [K03094]
- rl (1280167): mitogen-activated protein kinase ERK-A isoform X2 [K04371; EC 2.7.11.24]
- Rho1 (1274843): ras-like GTP-binding protein Rho1 isoform X1 [K04513]
- 1271840: rho-associated protein kinase 1 [K04514; EC 2.7.11.39]
- Pp2A-29B (1280057): serine/threonine-protein phosphatase PP2A 65 kDa regulatory subunit isoform X2 [K03456]
- mts (1279592): serine/threonine-protein phosphatase PP2A [K04382; EC 3.1.3.16]
- S6k (1269844): ribosomal protein S6 kinase beta-2 isoform X1 [K04688; EC 2.7.11.1]
- emc (3290413): protein extra-macrochaetae [K17696]
- E2f2 (1279221): uncharacterized protein LOC1279221 [K04682]
- Dp (1271158): uncharacterized protein LOC1271158 isoform X1 [K04683]
- nej (1272249): histone acetyltransferase p300 isoform X1 [K04498; EC 2.3.1.48]
- HDAC1 (1277106): histone deacetylase HDAC1 [K06067; EC 3.5.1.98]
- 1270088: uncharacterized protein LOC1270088 isoform X2 [K19383]
